One subsystem of EMBL GEMs Bizionia paragorgiae DSM 23842, a genome-scale metabolic model of Bizionia paragorgiae DSM 23842: 23 reactions and 20 genes.
The model file names no subsystems; reactions are grouped by the subsystem or pathway that their identifiers have in BiGG, VMH, KEGG or MetaCyc, so a group may be only a fragment of its pathway.

reaction | equation | compartment | EC | gene rule | PMID
Adenylosuccinate synthase | L-Aspartate + GTP + IMP => N6-(1,2-Dicarboxyethyl)-AMP + GDP + 2 H+ + Phosphate | cytosol | 6.3.4.4 | WP_092131363.1 | -
Adenylsuccinate lyase | N6-(1,2-Dicarboxyethyl)-AMP <=> AMP + Fumarate | cytosol | 4.3.2.2 | WP_092133245.1 | -
Adenylosuccinate lyase | (S)-2-[5-Amino-1-(5-phospho-D-ribosyl)imidazole-4-carboxamido]succinate <=> 5-Amino-1-(5-Phospho-D-ribosyl)imidazole-4-carboxamide + Fumarate | cytosol | 4.3.2.2 | WP_092133245.1 | -
Phosphoribosylaminoimidazolecarboxamide formyltransferase | 10-Formyltetrahydrofolate + 5-Amino-1-(5-Phospho-D-ribosyl)imidazole-4-carboxamide <=> 5-Formamido-1-(5-phospho-D-ribosyl)imidazole-4-carboxamide + 5,6,7,8-Tetrahydrofolate | cytosol | 2.1.2.3 | WP_092132022.1 | -
IMP cyclohydrolase | H2O + IMP <=> 5-Formamido-1-(5-phospho-D-ribosyl)imidazole-4-carboxamide | cytosol | 3.5.4.10 | WP_092132022.1 | -
Phosphoribosylglycinamide formyltransferase | 10-Formyltetrahydrofolate + N1-(5-Phospho-D-ribosyl)glycinamide <=> N2-Formyl-N1-(5-phospho-D-ribosyl)glycinamide + H+ + 5,6,7,8-Tetrahydrofolate | cytosol | 2.1.2.2 | WP_092135948.1 | -
Phosphoribosylformylglycinamidine synthase | ATP + N2-Formyl-N1-(5-phospho-D-ribosyl)glycinamide + L-Glutamine + H2O => ADP + 2-(Formamido)-N1-(5-phospho-D-ribosyl)acetamidine + L-Glutamate + H+ + Phosphate | cytosol | 6.3.5.3 | WP_092133211.1 | -
Phosphoribosylaminoimidazole synthase | ATP + 2-(Formamido)-N1-(5-phospho-D-ribosyl)acetamidine => ADP + 5-amino-1-(5-phospho-D-ribosyl)imidazole + 2 H+ + Phosphate | cytosol | 6.3.3.1 | WP_092131253.1 | -
Aspartate carbamoyltransferase | L-Aspartate + Carbamoyl phosphate => N-Carbamoyl-L-aspartate + H+ + Phosphate | cytosol | 2.1.3.2 | WP_092136199.1 | -
Dihydroorotase | (S)-Dihydroorotate + H2O <=> N-Carbamoyl-L-aspartate + H+ | cytosol | 3.5.2.3 | WP_092134085.1 or WP_092135128.1 | -
CTP synthase (glutamine) | ATP + L-Glutamine + H2O + UTP => ADP + CTP + L-Glutamate + 2 H+ + Phosphate | cytosol | 6.3.4.2 | WP_092131028.1 | -
Dihydoorotic acid dehydrogenase (quinone8) | (S)-Dihydroorotate + Ubiquinone-8 => Orotate + Ubiquinol-8 | cytosol | - | WP_092130933.1 | -
Orotate phosphoribosyltransferase | Orotidine 5'-phosphate + Diphosphate <=> Orotate + 5-Phospho-alpha-D-ribose 1-diphosphate | cytosol | 2.4.2.10 | WP_092133519.1 | -
Glutamine phosphoribosyldiphosphate amidotransferase | L-Glutamine + H2O + 5-Phospho-alpha-D-ribose 1-diphosphate => L-Glutamate + Diphosphate + 5-Phospho-beta-D-ribosylamine | cytosol | 2.4.2.14 | WP_092135955.1 | -
Phosphoribosylglycinamide synthase | ATP + Glycine + 5-Phospho-beta-D-ribosylamine <=> ADP + N1-(5-Phospho-D-ribosyl)glycinamide + H+ + Phosphate | cytosol | 6.3.4.13 | WP_092131757.1 | -
Dihydroorotic acid (menaquinone-8) | (S)-Dihydroorotate + Menaquinone 8 => Menaquinol 8 + Orotate | cytosol | - | WP_092130933.1 | -
Dihydoorotic acid dehydrogenase  irreversible | (S)-Dihydroorotate + O2 => Hydrogen peroxide + Orotate | cytosol | 1.3.99.11 | WP_092130933.1 | -
IMP dehydrogenase | H2O + IMP + Nicotinamide adenine dinucleotide => H+ + Nicotinamide adenine dinucleotide - reduced + Xanthosine 5'-phosphate | cytosol | 1.1.1.205 | WP_092130919.1 or WP_092131439.1 | -
GMP synthase | ATP + Ammonium + Xanthosine 5'-phosphate => AMP + GMP + 2 H+ + Diphosphate | cytosol | 6.3.5.2 | WP_092131036.1 | -
Guanylate kinase  GMPdATP | DATP + GMP <=> DADP + GDP | cytosol | 2.7.4.8 | WP_092133431.1 | -
GMP synthase | ATP + L-Glutamine + H2O + Xanthosine 5'-phosphate => AMP + L-Glutamate + GMP + 2 H+ + Diphosphate | cytosol | 6.3.5.2 | WP_092131036.1 | -
Orotidine-5'-phosphate decarboxylase | H+ + Orotidine 5'-phosphate => CO2 + UMP | cytosol | 4.1.1.23 | WP_092131243.1 | -
Phosphoribosylaminoimidazolesuccinocarboxamide synthase | 5-amino-1-(5-phospho-D-ribosyl)imidazole-4-carboxylate + L-Aspartate + ATP => (S)-2-[5-Amino-1-(5-phospho-D-ribosyl)imidazole-4-carboxamido]succinate + ADP + H+ + Phosphate | cytosol | 6.3.2.6 | WP_092133054.1 | -

Genes: WP_092133245.1, WP_092131363.1, WP_092132022.1, WP_092136199.1, WP_092131028.1, WP_092130933.1, WP_092134085.1, WP_092135128.1, WP_092135948.1, WP_092133431.1, WP_092135955.1, WP_092131036.1, WP_092130919.1, WP_092131439.1, WP_092131243.1, WP_092133519.1, WP_092131757.1, WP_092131253.1, WP_092133054.1, WP_092133211.1

Subsystem: Purine and Pyrimidine Biosynthesis